L-histidine biosynthesis in Bacillus licheniformis DSM 13 = ATCC 14580

Class: Amino-acid biosynthesis. Proteins placed by automatic annotation (unreviewed entries).

Sub-pathway: L-histidine from 5-phospho-alpha-D-ribose 1-diphosphate
Step 3 of 9: phosphoribosyl-AMP cyclohydrolase (EC 3.5.4.19); phosphoribosyl-ATP diphosphatase (EC 3.6.1.31). Genes: hisI (BL03413, Q65EG4)
  1-(5-phospho-beta-D-ribosyl)-5'-AMP + H2O = 1-(5-phospho-beta-D-ribosyl)-5-[(5-phospho-beta-D-ribosylamino)methylideneamino]imidazole-4-carboxamide [RHEA:20049]
  1-(5-phospho-beta-D-ribosyl)-ATP + H2O = 1-(5-phospho-beta-D-ribosyl)-5'-AMP + diphosphate + H(+) [RHEA:22828]
Step 8 of 9: histidinol-phosphatase (EC 3.1.3.15). Genes: hisJ (BL00372, Q65G46)
  L-histidinol phosphate + H2O = L-histidinol + phosphate [RHEA:14465]
